Organism: Bordetella trematum. Proteins placed by automatic annotation (unreviewed entries).

Sub-pathway: acetoacetate and fumarate from L-phenylalanine
Step 4 of 6: homogentisate 1,2-dioxygenase (EC 1.13.11.5). Genes: hmgA (SAMEA3906487_01819, A0A157SGF8)
  homogentisate + O2 = 4-maleylacetoacetate + H(+) [RHEA:15449]

Not placed at a step:
Other members. Genes: fah (SAMEA3906487_01818, A0A157QNJ0)

Pathway: L-phenylalanine degradation (amino-acid degradation) in Bordetella trematum.
